Organism: Mus musculus (translated from human by orthology)
Evidence: text mining, prediction, high-throughput screens or automatic expansion of pathway diagrams; not curated as such by hand

Text-mined or predicted regulation:
- Transcription factors without a cited paper, each regulates transcription of [this gene product]: Cebpa, E2f4, Ets1, Foxp1, Hnf4a, Mitf, Stat1, Vdr, Znf263 [PAZAR, DoRothEA confidence D]; Ctcf, Tfap2c [ENCODE-proximal, PAZAR, DoRothEA confidence D]; Elk4, Gabpa, Maff, Mafk, Myc [ENCODE-proximal]; Srebf1 [ReMap, DoRothEA confidence D]

Target: Scand1
Identifier: Q2M4I6